Reactions with no subsystem in Azotobacter vinelandii CA
Subsystem of EMBL GEMs Azotobacter vinelandii CA, a genome-scale metabolic model of Azotobacter vinelandii CA. It holds 23 reactions and 23 genes.

- Nicotinamide adenine dinucleotide + 1-Propanol <=> H+ + Nicotinamide adenine dinucleotide - reduced + Propanal in the cytosol. Alcohol dehydrogenase (propanol) (EC 1.1.1.202), encoded by ACZ5DL_RS17190.
- 4-Carboxymuconolactone => CO2 + H+ + 5-Oxo-4,5-dihydrofuran-2-acetate in the cytosol. 4 carboxymuconolactone decarboxylase (EC 4.1.1.44), encoded by ACZ5DL_RS22450.
- O-Acetyl-L-serine + Thiosulfate => Acetate + S-Sulfo-L-cysteine in the cytosol. CYSS2 (EC 2.5.1.47), encoded by cysM.
- L-Homocysteine + L-Serine => H2O + L Cystathionine in the cytosol. Cystathionine b synthase, no gene assigned.
- H2O + L Cystathionine => 2-Oxobutanoate + L-Cysteine + Ammonium in the cytosol. Cystathionine g lyase, encoded by ACZ5DL_RS03005.
- L-Cysteine + H+ + Nicotinamide adenine dinucleotide phosphate - reduced => L-Alanine + Hydrogen sulfide + Nicotinamide adenine dinucleotide phosphate in the cytosol. Cysteine lyase (nadph), encoded by ACZ5DL_RS16640.
- 0.000215957 10-Formyltetrahydrofolate + 0.497466 L-Alanine + 0.000215957 S-Adenosyl-L-methionine + 0.286451 L-Arginine + 0.233442 L-Asparagine + 0.233442 L-Aspartate + 52.4155 ATP + 0.00504062 Calcium + 0.00504062 Chloride + 0.000557809 Coenzyme A + 9.68419e-05 Co2+ + 0.129292 CTP + 0.000686609 Cu2+ + 0.0886878 L-Cysteine + 0.0253397 DATP + 0.0261638 DCTP + 0.0261638 DGTP + 0.0253397 DTTP + 0.000215957 Flavin adenine dinucleotide oxidized + 0.00650293 Fe2+ + 0.00756142 Fe3+ + 0.254849 L-Glutamine + 0.254849 L-Glutamate + 0.59329 Glycine + 0.208303 GTP + 47.0666 H2O + 0.0917461 L-Histidine + 0.281354 L-Isoleucine + 0.189029 Potassium + 0.436303 L-Leucine + 0.332324 L-Lysine + 0.148832 L-Methionine + 0.00840103 Magnesium + 0.000215957 5,10-Methylenetetrahydrofolate + 0.000669178 Mn2+ + 9.68419e-05 Menaquinol 8 + 0.00177318 Nicotinamide adenine dinucleotide + 0.000432883 Nicotinamide adenine dinucleotide phosphate + 0.179414 L-Phenylalanine + 0.214074 L-Proline + 0.000215957 Pyridoxal 5'-phosphate + 0.000215957 Riboflavin + 0.208977 L-Serine + 0.004201 Sulfate + 0.000215957 5,6,7,8-Tetrahydrofolate + 0.000215957 Thiamine diphosphate + 0.245675 L-Threonine + 0.0550478 L-Tryptophan + 0.133541 L-Tyrosine + 0.0968419 Undecaprenyl-diphospho-N-acetylmuramoyl-(N-acetylglucosamine)-L-ala-D-glu-meso-2,6-diaminopimeloyl-D-ala-D-ala + 0.139553 UTP + 0.409798 L-Valine + 0.000330231 Zinc => 52.2462 ADP + 52.2462 H+ + 52.242 Phosphate + 0.749462 Diphosphate in the cytosol. Biomass reaction, no gene assigned.
- H+ + Nicotinamide adenine dinucleotide phosphate - reduced + Flavodoxin (oxidized) - obsolete => Nicotinamide adenine dinucleotide phosphate + Flavodoxin (reduced) - obsolete in the cytosol. Flavodoxin reductase (NADPH) (EC 1.19.1.1, 1.19.1.), encoded by (ACZ5DL_RS22780 and ACZ5DL_RS19975) or (ACZ5DL_RS21220 and WP_012700003.1) or (ACZ5DL_RS21220 and bamJ) or (ACZ5DL_RS19975 and ACZ5DL_RS02005).
- Glutaredoxin (oxidized) + 2 Reduced glutathione => Glutaredoxin (reduced) + Oxidized glutathione in the cytosol. Glutaredoxin reductase (EC 1.8.4.2), encoded by grxC or grxD.
- Acetoacetyl-CoA + H+ + Nicotinamide adenine dinucleotide - reduced <=> Nicotinamide adenine dinucleotide + S 3 Hydroxybutyryl CoA in the cytosol. 3 hydroxyacyl CoA dehydrogenase  acetoacetyl CoA, encoded by ACZ5DL_RS11835.
- S 3 Hydroxybutyryl CoA <=> Crotonoyl-CoA + H2O in the cytosol. 3 hydroxyacyl CoA dehydratase  3 hydroxybutanoyl CoA, encoded by ACZ5DL_RS17330.
- 3-Oxohexanoyl-CoA + Coenzyme A => Acetyl-CoA + Butanoyl-CoA in the cytosol. 3-ketoacyl-CoA thiolase (EC 2.3.1.9), encoded by ACZ5DL_RS20150 or fadA.
- Acetoacetyl-CoA + Acetyl-CoA + H2O => Coenzyme A + H+ + Hydroxymethylglutaryl CoA in the cytosol. Hydroxymethylglutaryl CoA synthase (ir) (EC 2.3.3.10), no gene assigned.
- 3-Oxooctanoyl-CoA + Coenzyme A => Acetyl-CoA + Hexanoyl-CoA (n-C6:0CoA) in the cytosol. 3-ketoacyl-CoA thiolase (EC 2.3.1.9), encoded by fadA.
- 3-Oxodecanoyl-CoA + Coenzyme A => Acetyl-CoA + Octanoyl-CoA (n-C8:0CoA) in the cytosol. 3-ketoacyl-CoA thiolase (EC 2.3.1.9), encoded by fadA.
- 3-Oxododecanoyl-CoA + Coenzyme A => Acetyl-CoA + Decanoyl-CoA (n-C10:0CoA) in the cytosol. 3-ketoacyl-CoA thiolase (EC 2.3.1.9), encoded by fadA.
- 3-Oxotetradecanoyl-CoA + Coenzyme A => Acetyl-CoA + Dodecanoyl-CoA (n-C12:0CoA) in the cytosol. 3-ketoacyl-CoA thiolase (EC 2.3.1.9), encoded by fadA.
- 3-Oxohexadecanoyl-CoA + Coenzyme A => Acetyl-CoA + Tetradecanoyl-CoA (n-C14:0CoA) in the cytosol. 3-ketoacyl-CoA thiolase (EC 2.3.1.9), encoded by fadA.
- H+ + Nicotinamide adenine dinucleotide - reduced + O2 => Hydrogen peroxide + Nicotinamide adenine dinucleotide in the cytosol. NADH oxidase (EC 1.6.3.3), encoded by ACZ5DL_RS14085 and WP_081434885.1.
- H2O + 2-Oxopent-4-enoate => 4-Hydroxy-2-oxopentanoate in the cytosol. OP4ENH3 (EC 4.2.1.80), encoded by dmpE.
- 4-Hydroxy-2-oxopentanoate => Acetaldehyde + Pyruvate in the cytosol. HOPNTAL3 (EC 4.1.3.39), encoded by dmpG.
- Acetaldehyde + H+ + Nicotinamide adenine dinucleotide phosphate - reduced => Ethanol + Nicotinamide adenine dinucleotide phosphate in the cytosol. Alcohol dehydrogenase (ethanol, NADP) (EC 1.1.1.71), encoded by ACZ5DL_RS20125.
- H+ + Nicotinamide adenine dinucleotide - reduced + Ammonium + Pyruvate => L-Alanine + H2O + Nicotinamide adenine dinucleotide in the cytosol. L-alanine dehydrogenase (EC 1.4.1.1), encoded by ald.

Genes: ald, ACZ5DL_RS20125, ACZ5DL_RS17190, ACZ5DL_RS22450, ACZ5DL_RS16640, cysM, ACZ5DL_RS03005, ACZ5DL_RS17330, ACZ5DL_RS22780, ACZ5DL_RS19975, ACZ5DL_RS21220, WP_012700003.1, bamJ, ACZ5DL_RS02005, grxC, grxD, ACZ5DL_RS11835, dmpG, ACZ5DL_RS20150, fadA, ACZ5DL_RS14085, WP_081434885.1, dmpE